XMP biosynthesis via de novo pathway in Algoriphagus lacus

Class: Purine metabolism. Proteins placed by automatic annotation (unreviewed entries).

Sub-pathway: XMP from IMP
Step 1 of 1: IMP dehydrogenase (EC 1.1.1.205). Genes: guaB (D0X99_03280, A0A418PX08)
  IMP + NAD(+) + H2O = XMP + NADH + H(+) [RHEA:11708]
